SapurV1A.0550s0150 targets
Salix purpurea, PlantRegMap

Method: promoter motif matches that lie in conserved elements or pass the FunTFBS conservation filter

Targets with a functional binding site (FunTFBS) (16):
SapurV1A.0032s0620, SapurV1A.0043s0340, SapurV1A.0095s0720, SapurV1A.0175s0210, SapurV1A.0222s0420, SapurV1A.0294s0220, SapurV1A.0319s0120, SapurV1A.0684s0010, SapurV1A.0716s0010, SapurV1A.0727s0010, SapurV1A.0867s0060, SapurV1A.0959s0020, SapurV1A.1253s0090, SapurV1A.1411s0030, SapurV1A.1804s0040, SapurV1A.3763s0010

Targets with a motif in a conserved element (113):
SapurV1A.0002s0520, SapurV1A.0002s0660, SapurV1A.0003s0090, SapurV1A.0003s0380, SapurV1A.0003s0390, SapurV1A.0006s1020, SapurV1A.0007s0180, SapurV1A.0010s0010, SapurV1A.0012s0710, SapurV1A.0016s0670, SapurV1A.0019s1120, SapurV1A.0023s0510, SapurV1A.0032s0680, SapurV1A.0041s0490, SapurV1A.0042s0380, SapurV1A.0046s0260, SapurV1A.0060s0590, SapurV1A.0063s0610, SapurV1A.0065s0510, SapurV1A.0065s0690, SapurV1A.0071s0450, SapurV1A.0075s0020, SapurV1A.0080s0080, SapurV1A.0083s0360, SapurV1A.0083s0410,
SapurV1A.0088s0080, SapurV1A.0101s0150, SapurV1A.0117s0010, SapurV1A.0118s0330, SapurV1A.0119s0350, SapurV1A.0147s0130, SapurV1A.0147s0490, SapurV1A.0148s0050, SapurV1A.0166s0210, SapurV1A.0168s0280, SapurV1A.0180s0480, SapurV1A.0181s0160, SapurV1A.0200s0200, SapurV1A.0209s0230, SapurV1A.0211s0160, SapurV1A.0223s0320, SapurV1A.0223s0360, SapurV1A.0226s0320, SapurV1A.0239s0020, SapurV1A.0244s0190, SapurV1A.0255s0090, SapurV1A.0256s0080, SapurV1A.0270s0250, SapurV1A.0275s0140, SapurV1A.0285s0140,
SapurV1A.0308s0080, SapurV1A.0320s0030, SapurV1A.0325s0010, SapurV1A.0333s0100, SapurV1A.0364s0300, SapurV1A.0397s0140, SapurV1A.0452s0210, SapurV1A.0452s0220, SapurV1A.0462s0060, SapurV1A.0518s0130, SapurV1A.0544s0060, SapurV1A.0559s0340, SapurV1A.0570s0070, SapurV1A.0620s0100, SapurV1A.0634s0160, SapurV1A.0657s0040, SapurV1A.0673s0110, SapurV1A.0729s0020, SapurV1A.0751s0020, SapurV1A.0751s0070, SapurV1A.0756s0010, SapurV1A.0817s0080, SapurV1A.0867s0170, SapurV1A.0889s0040, SapurV1A.0954s0040,
SapurV1A.0954s0110, SapurV1A.0966s0010, SapurV1A.0970s0080, SapurV1A.0985s0170, SapurV1A.1052s0010, SapurV1A.1071s0100, SapurV1A.1088s0030, SapurV1A.1110s0090, SapurV1A.1110s0100, SapurV1A.1110s0110, SapurV1A.1145s0050, SapurV1A.1176s0050, SapurV1A.1215s0030, SapurV1A.1233s0100, SapurV1A.1262s0040, SapurV1A.1275s0020, SapurV1A.1286s0020, SapurV1A.1387s0030, SapurV1A.1430s0040, SapurV1A.1513s0030, SapurV1A.1533s0040, SapurV1A.1545s0070, SapurV1A.1571s0090, SapurV1A.1613s0040, SapurV1A.1723s0100,
SapurV1A.1784s0040, SapurV1A.1828s0030, SapurV1A.1875s0010, SapurV1A.2009s0030, SapurV1A.2094s0020, SapurV1A.2268s0020, SapurV1A.2554s0030, SapurV1A.2631s0030, SapurV1A.2766s0010, SapurV1A.3101s0030, SapurV1A.3516s0010, SapurV1A.3791s0010, SapurV1A.5857s0010
